One subsystem of EMBL GEMs Cupriavidus gilardii CR3, a genome-scale metabolic model of Cupriavidus gilardii CR3: 4 reactions and 4 genes.
The model file names no subsystems; reactions are grouped by the subsystem or pathway that their identifiers have in BiGG, VMH, KEGG or MetaCyc, so a group may be only a fragment of its pathway.

reaction | equation | compartment | EC | gene rule | PMID
3-hydroxyacyl-CoA dehydratase (3-hydroxyisobutyryl-CoA) (mitochondria) | H2O + 2-Methylprop-2-enoyl-CoA => (S)-3-Hydroxyisobutyryl-CoA | cytosol | 4.2.1.17 | - | -
2 Methylprop 2 enoyl CoA  2 Methylbut 2 enoyl CoA | H2O + Trans-2-Methylbut-2-enoyl-CoA <=> (S)-3-Hydroxy-2-methylbutyryl-CoA | cytosol | 4.2.1.17 | FOB47_RS11345 | -
3 hydroxyacyl CoA dehydrogenase  2 Methylacetoacetyl CoA | NAD+ + (S)-3-Hydroxy-2-methylbutyryl-CoA <=> H+ + NADH + 2-Methyl-3-acetoacetyl-CoA | cytosol | 1.1.1.35 | WP_053821088.1 | -
2-Methylacetyl-CoA thiolase | CoA + 2-Methyl-3-acetoacetyl-CoA => Acetyl-CoA + Propanoyl-CoA | cytosol | 2.3.1.9 | WP_053821968.1 or WP_082371385.1 | -

Subsystem: Valine, leucine and isoleucine degradation